Proteasomal Pup-dependent pathway in Pauljensenia hongkongensis

Class: Protein degradation. Proteins placed by automatic annotation (unreviewed entries).

Other members. Genes: BH719_00385 (A0A1D8B093)
